AGORA2 Actinomyces bowdenii OH5050: Cholesterol metabolism
Organism: Actinomyces bowdenii OH5050
4 reactions and 3 genes.

- Dimethylallyl diphosphate + Isopentenyl diphosphate => Geranyl diphosphate + Diphosphate in the cytosol. Dimethylallyltranstransferase (EC 2.5.1.1), encoded by unknown genes and Actinomyces_bowdenii_OH5050__.RAST.CDS.704. Rhea 22411; KEGG R01658; MetaNetX MNXR97512.
- Geranyl diphosphate + Isopentenyl diphosphate => Farnesyl diphosphate + Diphosphate in the cytosol. Geranyltranstransferase (EC 2.5.1.10), encoded by Actinomyces_bowdenii_OH5050__.RAST.CDS.2288 or (Actinomyces_bowdenii_OH5050__.RAST.CDS.704 and unknown genes. Rhea 19364; KEGG R02003; MetaNetX MNXR99634.
- Farnesyl diphosphate + Isopentenyl diphosphate => 2-trans,6-trans,10-trans-geranylgeranyl diphosphate(3-) + Diphosphate in the cytosol. Farnesyltranstransferase (EC 2.5.1.29), encoded by Actinomyces_bowdenii_OH5050__.RAST.CDS.2288 or Actinomyces_bowdenii_OH5050__.RAST.CDS.704. MetaNetX MNXR55435.
- Farnesyl diphosphate + Isopentenyl diphosphate => Diphosphate + trans,trans,cis-Geranylgeranyl diphosphate in the cytosol. Farnesyltranstransferase (Trans, Trans, Cis-Geranylgeranyl Diphosphate-Generating) (EC 2.5.1.-), encoded by Actinomyces_bowdenii_OH5050__.RAST.CDS.1531. MetaNetX MNXR99666.

Genes: Actinomyces_bowdenii_OH5050__.RAST.CDS.704, Actinomyces_bowdenii_OH5050__.RAST.CDS.2288, Actinomyces_bowdenii_OH5050__.RAST.CDS.1531